Formaldehyde assimilation via RuMP pathway in Halalkalibacter okhensis

Class: One-carbon metabolism. Proteins placed by automatic annotation (unreviewed entries).

Sub-pathway: D-fructose 6-phosphate from D-ribulose 5-phosphate and formaldehyde
Step 1 of 2: 3-hexulose-6-phosphate synthase (EC 4.1.2.43). Genes: LQ50_10515 (A0A0B0IJC4)
  D-ribulose 5-phosphate + formaldehyde = D-arabino-hex-3-ulose 6-phosphate [RHEA:25201]
